ORGLA03G0296100 targets (part 13 of 14)
Oryza glaberrima, PlantRegMap

Genes with the motif in their promoter, continued:
ORGLA02G0076800, ORGLA03G0098700, ORGLA06G0147000, EPlOGLG00000008759, ORGLA01G0366800, ORGLA06G0264100, ORGLA11G0084300, EPlOGLG00000015312, ORGLA03G0291000, EPlOGLG00000014753, EPlOGLG00000031390, ORGLA05G0088800, ORGLA02G0165200, ORGLA01G0220300, EPlOGLG00000034063, ORGLA04G0087600, ORGLA03G0322000, EPlOGLG00000036107, ORGLA01G0405400, ORGLA06G0222500, EPlOGLG00000016214, EPlOGLG00000001825, ORGLA01G0384800, ORGLA09G0076600, ORGLA04G0069000,
ORGLA01G0412600, ORGLA10G0061400, ORGLA05G0134000, ORGLA01G0101500, EPlOGLG00000029987, ORGLA09G0022400, ORGLA10G0149100, ORGLA11G0020100, EPlOGLG00000007979, ORGLA02G0092800, ORGLA01G0334300, ORGLA06G0233000, ORGLA09G0104900, ORGLA03G0249800, ORGLA01G0412800, ORGLA01G0108500, ORGLA09G0091300, ORGLA09G0058800, EPlOGLG00000033887, ORGLA02G0063900, ORGLA01G0051300, ORGLA02G0198900, ORGLA12G0013200, ORGLA04G0163600, ORGLA03G0136400,
ORGLA03G0304100, ORGLA02G0110800, ORGLA03G0290300, ORGLA09G0143000, EPlOGLG00000024253, EPlOGLG00000036160, ORGLA08G0066600, EPlOGLG00000003092, ORGLA03G0227400, ORGLA06G0075500, ORGLA05G0030600, ORGLA03G0022000, ORGLA03G0135100, ORGLA08G0123900, ORGLA08G0032700, ORGLA05G0222200, EPlOGLG00000031079, EPlOGLG00000040726, ORGLA04G0096600, EPlOGLG00000024769, ORGLA09G0052800, EPlOGLG00000030799, EPlOGLG00000016191, ORGLA03G0115700, EPlOGLG00000024032,
EPlOGLG00000030725, EPlOGLG00000034406, EPlOGLG00000029391, EPlOGLG00000033948, EPlOGLG00000016163, ORGLA06G0123900, ORGLA03G0110700, ORGLA04G0072600, ORGLA10G0063500, ORGLA09G0030200, ORGLA03G0309700, ORGLA01G0053600, EPlOGLG00000018866, ORGLA12G0092800, ORGLA02G0169500, EPlOGLG00000024981, ORGLA07G0210300, EPlOGLG00000029454, EPlOGLG00000000977, EPlOGLG00000009729, ORGLA01G0053900, EPlOGLG00000031836, EPlOGLG00000021304, ORGLA08G0003000, ORGLA03G0096300,
EPlOGLG00000034126, ORGLA01G0150500, EPlOGLG00000031225, ORGLA02G0211600, ORGLA05G0108000, ORGLA02G0243000, ORGLA03G0240500, ORGLA12G0206300, ORGLA07G0158500, ORGLA03G0097600, EPlOGLG00000028167, ORGLA07G0171700, EPlOGLG00000009671, ORGLA10G0090700, ORGLA01G0022700, EPlOGLG00000012002, ORGLA06G0055700, ORGLA04G0181100, ORGLA02G0235200, EPlOGLG00000011160, ORGLA11G0104500, EPlOGLG00000028630, ORGLA08G0061200, EPlOGLG00000019976, ORGLA03G0026600,
ORGLA01G0013900, ORGLA08G0050800, ORGLA02G0265700, ORGLA03G0191600, ORGLA01G0016000, ORGLA01G0137700, ORGLA07G0239000, ORGLA05G0216400, EPlOGLG00000031469, EPlOGLG00000004019, ORGLA03G0159300, ORGLA01G0344300, ORGLA02G0156800, EPlOGLG00000028624, ORGLA02G0345900, ORGLA07G0053100, EPlOGLG00000022093, ORGLA04G0208500, ORGLA07G0007500, ORGLA07G0213200, ORGLA01G0026300, ORGLA06G0111700, ORGLA01G0336700, ORGLA11G0158600, ORGLA07G0188900,
EPlOGLG00000003106, ORGLA06G0077700, ORGLA02G0042300, EPlOGLG00000027147, ORGLA06G0089100, EPlOGLG00000001938, ORGLA03G0339600, ORGLA01G0198700, ORGLA11G0091000, ORGLA08G0169200, EPlOGLG00000031566, EPlOGLG00000010017, ORGLA03G0180400, ORGLA01G0214800, ORGLA12G0153600, ORGLA03G0268100, ORGLA06G0193100, ORGLA11G0004500, ORGLA08G0103000, ORGLA05G0100600, ORGLA10G0096500, ORGLA02G0297400, ORGLA09G0117400, ORGLA03G0194600, EPlOGLG00000012353,
ORGLA08G0222400, EPlOGLG00000012911, ORGLA02G0295200, ORGLA04G0087100, EPlOGLG00000029957, ORGLA12G0050800, ORGLA02G0018500, ORGLA05G0162500, EPlOGLG00000013560, ORGLA05G0174600, EPlOGLG00000036975, EPlOGLG00000023578, EPlOGLG00000025069, ORGLA01G0234300, EPlOGLG00000009027, EPlOGLG00000003129, ORGLA05G0230300, ORGLA06G0157300, ORGLA02G0174600, ORGLA05G0221200, EPlOGLG00000012236, ORGLA12G0123100, ORGLA02G0015100, ORGLA04G0153600, ORGLA02G0215100,
EPlOGLG00000002182, ORGLA08G0150500, EPlOGLG00000006665, EPlOGLG00000034064, EPlOGLG00000007951, ORGLA08G0185300, ORGLA04G0068300, EPlOGLG00000031835, ORGLA07G0242400, ORGLA11G0052100, ORGLA09G0081500, EPlOGLG00000034655, EPlOGLG00000020072, EPlOGLG00000025739, ORGLA12G0197100, EPlOGLG00000013361, EPlOGLG00000014139, ORGLA05G0154600, EPlOGLG00000026667, ORGLA09G0014800, ORGLA07G0243400, ORGLA03G0262300, ORGLA05G0134500, EPlOGLG00000003761, EPlOGLG00000020700,
ORGLA04G0256700, ORGLA09G0075900, EPlOGLG00000009082, EPlOGLG00000033972, ORGLA02G0313000, EPlOGLG00000012913, ORGLA03G0323200, ORGLA02G0243100, ORGLA07G0039500, ORGLA01G0165000, EPlOGLG00000004437, EPlOGLG00000001515, ORGLA07G0041600, EPlOGLG00000023504, EPlOGLG00000014921, EPlOGLG00000024644, ORGLA02G0032500, ORGLA01G0349800, ORGLA05G0216700, ORGLA03G0325500, ORGLA03G0036400, ORGLA09G0028900, EPlOGLG00000018452, EPlOGLG00000021569, EPlOGLG00000017152,
ORGLA09G0069600, ORGLA11G0198800, ORGLA08G0136200, EPlOGLG00000028207, EPlOGLG00000033369, ORGLA03G0363300, ORGLA07G0142400, ORGLA03G0410200, EPlOGLG00000035917, ORGLA08G0234500, EPlOGLG00000018473, ORGLA03G0110000, ORGLA10G0126100, EPlOGLG00000033719, ORGLA11G0127000, ORGLA06G0006500, ORGLA05G0074600, EPlOGLG00000019273, EPlOGLG00000002471, ORGLA02G0018600, ORGLA08G0147100, EPlOGLG00000027205, ORGLA04G0181600, ORGLA12G0072000, ORGLA06G0032800,
ORGLA02G0063100, ORGLA04G0271400, ORGLA03G0415600, EPlOGLG00000031506, ORGLA10G0168000, ORGLA03G0208800, ORGLA05G0234100, EPlOGLG00000003377, EPlOGLG00000008084, EPlOGLG00000019620, EPlOGLG00000019699, ORGLA06G0181600, ORGLA10G0025300, ORGLA07G0055900, ORGLA03G0157800, EPlOGLG00000027794, ORGLA04G0224800, ORGLA02G0096900, EPlOGLG00000037334, ORGLA03G0371700, EPlOGLG00000031350, EPlOGLG00000003098, ORGLA02G0028700, EPlOGLG00000040151, ORGLA04G0017200,
ORGLA03G0020400, ORGLA01G0322800, ORGLA03G0323700, EPlOGLG00000019474, ORGLA11G0089000, ORGLA08G0226000, EPlOGLG00000023450, EPlOGLG00000032630, EPlOGLG00000007248, EPlOGLG00000019546, EPlOGLG00000001679, ORGLA12G0103700, EPlOGLG00000005652, ORGLA07G0130600, EPlOGLG00000021284, ORGLA01G0041800, ORGLA11G0189200, ORGLA01G0217100, ORGLA01G0023400, ORGLA03G0195500, ORGLA02G0187200, ORGLA04G0238300, ORGLA07G0122100, EPlOGLG00000019999, ORGLA02G0088400,
ORGLA06G0199300, ORGLA01G0356500, ORGLA04G0217400, ORGLA11G0134800, ORGLA02G0316800, EPlOGLG00000032682, ORGLA04G0249100, ORGLA08G0120200, ORGLA12G0035600, ORGLA07G0168200, ORGLA01G0306900, ORGLA03G0105300, EPlOGLG00000033431, EPlOGLG00000021113, ORGLA02G0227700, EPlOGLG00000018611, ORGLA01G0142800, ORGLA03G0165100, EPlOGLG00000032199, ORGLA06G0019800, ORGLA03G0189900, ORGLA10G0133100, ORGLA03G0320400, ORGLA07G0184700, EPlOGLG00000011812,
ORGLA09G0157100, EPlOGLG00000025256, ORGLA06G0098900, ORGLA02G0331400, ORGLA04G0169900, ORGLA09G0159400, ORGLA04G0225100, ORGLA02G0180100, EPlOGLG00000000192, ORGLA03G0024500, ORGLA01G0094400, ORGLA05G0024900, ORGLA04G0109800, ORGLA02G0019800, ORGLA07G0183900, ORGLA11G0089700, ORGLA03G0126200, ORGLA08G0181500, ORGLA01G0088500, ORGLA04G0139000, ORGLA07G0188600, ORGLA06G0265300, ORGLA04G0218900, ORGLA04G0001300, ORGLA11G0175500,
EPlOGLG00000034094, EPlOGLG00000033571, ORGLA02G0076900, ORGLA11G0130800, ORGLA11G0071600, ORGLA04G0228800, ORGLA10G0136700, ORGLA08G0190600, EPlOGLG00000004570, ORGLA12G0158600, EPlOGLG00000008796, ORGLA02G0274000, ORGLA08G0218700, ORGLA03G0057100, ORGLA04G0281300, ORGLA04G0159400, EPlOGLG00000025501, ORGLA12G0002600, ORGLA02G0043500, ORGLA06G0071400, ORGLA06G0213400, EPlOGLG00000023123, EPlOGLG00000033904, EPlOGLG00000029695, ORGLA02G0000400,
ORGLA07G0167100, MED20, ORGLA09G0003200, ORGLA06G0159800, ORGLA05G0090600, ORGLA11G0218800, ORGLA07G0156700, ORGLA01G0096200, ORGLA06G0142600, ORGLA10G0112300, ORGLA08G0040900, EPlOGLG00000025927, EPlOGLG00000003150, EPlOGLG00000016788, ORGLA03G0210500, ORGLA12G0056900, ORGLA08G0013300, EPlOGLG00000029421, ORGLA11G0023000, ORGLA02G0346600, ORGLA01G0081600, EPlOGLG00000006045, EPlOGLG00000034512, EPlOGLG00000017034, EPlOGLG00000002511,
ORGLA07G0166700, ORGLA09G0033000, EPlOGLG00000015262, ORGLA08G0212200, ORGLA07G0197900, EPlOGLG00000002292, ORGLA10G0024700, ORGLA03G0197100, EPlOGLG00000015978, EPlOGLG00000030185, EPlOGLG00000003172, ORGLA07G0042800, EPlOGLG00000000334, EPlOGLG00000003332, ORGLA08G0154800, ORGLA10G0047900, ORGLA11G0031500, ORGLA08G0160400, ORGLA02G0252000, ORGLA03G0270700, ORGLA02G0099900, ORGLA12G0206700, ORGLA03G0137900, ORGLA08G0028900, EPlOGLG00000006761,
EPlOGLG00000000699, ORGLA08G0100700, ORGLA06G0085700, ORGLA05G0187700, ORGLA02G0233400, EPlOGLG00000035782, ORGLA02G0161700, ORGLA09G0085500, ORGLA09G0075000, ORGLA01G0292000, ORGLA01G0353400, ORGLA06G0190900, ORGLA08G0181600, ORGLA11G0101000, EPlOGLG00000004545, EPlOGLG00000024710, ORGLA07G0087800, EPlOGLG00000025110, ORGLA01G0083400, ORGLA08G0230600, ORGLA10G0092100, ORGLA04G0174300, ORGLA08G0108600, ORGLA05G0154800, EPlOGLG00000002289,
ORGLA03G0273200, ORGLA01G0392200, ORGLA11G0087200, EPlOGLG00000011135, ORGLA03G0293400, ORGLA03G0149300, ORGLA10G0149700, ORGLA05G0045300, ORGLA07G0111900, ORGLA12G0098200, ORGLA04G0268900, ORGLA03G0346900, ORGLA08G0123600, ORGLA06G0105000, ORGLA10G0097700, ORGLA02G0326600, EPlOGLG00000010032, ORGLA04G0175700, EPlOGLG00000032978, ORGLA06G0153500, EPlOGLG00000011140, EPlOGLG00000033703, EPlOGLG00000027634, ORGLA06G0080600, ORGLA03G0289200,
ORGLA08G0154900, EPlOGLG00000007005, EPlOGLG00000038530, ORGLA07G0221400, ORGLA06G0166300, ORGLA08G0128500, ORGLA06G0095900, EPlOGLG00000009165, ORGLA08G0081100, ORGLA03G0165500, ORGLA01G0316100, ORGLA03G0183600, ORGLA01G0202200, ORGLA07G0237500, ORGLA08G0079500, ORGLA09G0123900, ORGLA04G0247600, ORGLA01G0378300, ORGLA04G0067900, ORGLA06G0195300, ORGLA08G0116600, ORGLA04G0052100, ORGLA12G0153000, EPlOGLG00000017694, EPlOGLG00000035881,
ORGLA01G0023800, ORGLA07G0129100, EPlOGLG00000033439, ORGLA03G0138200, EPlOGLG00000038819, ORGLA01G0039300, ORGLA06G0064600, EPlOGLG00000040449, ORGLA01G0293400, ORGLA02G0293800, ORGLA05G0139700, ORGLA03G0197600, EPlOGLG00000013861, ORGLA03G0305700, ORGLA07G0192900, ORGLA01G0399200, ORGLA06G0148700, ORGLA03G0374700, ORGLA06G0048200, ORGLA06G0218600, EPlOGLG00000009688, ORGLA09G0139000, ORGLA06G0282200, ORGLA01G0404300, EPlOGLG00000033925,
EPlOGLG00000040349, EPlOGLG00000041030, ORGLA03G0004900, EPlOGLG00000004171, ORGLA08G0197500, ORGLA01G0131300, EPlOGLG00000038297, ORGLA09G0138600, ORGLA10G0003800, ORGLA01G0154900, ORGLA06G0118000, ORGLA06G0082700, EPlOGLG00000032473, ORGLA05G0230400, ORGLA10G0102600, ORGLA12G0114900, ORGLA05G0039600, ORGLA05G0024400, EPlOGLG00000024091, ORGLA07G0067200, EPlOGLG00000032309, ORGLA05G0220500, ORGLA07G0167400, ORGLA05G0121500, EPlOGLG00000003155,
EPlOGLG00000016066, ORGLA03G0071700, ORGLA07G0098800, ORGLA02G0226400, ORGLA08G0122200, ORGLA01G0403300, EPlOGLG00000010270, ORGLA02G0035100, EPlOGLG00000032725, ORGLA01G0000300, ORGLA11G0151800, ORGLA06G0223000, ORGLA08G0177200, ORGLA11G0026100, EPlOGLG00000032652, ORGLA05G0158500, EPlOGLG00000019962, EPlOGLG00000007962, EPlOGLG00000019411, ORGLA08G0170200, ORGLA02G0325800, ORGLA05G0136400, ORGLA03G0277500, ORGLA09G0058900, ORGLA05G0011400,
EPlOGLG00000011207, ORGLA05G0008000, EPlOGLG00000001834, ORGLA09G0074600, ORGLA03G0334000, ORGLA02G0342200, ORGLA09G0181300, ORGLA08G0159200, EPlOGLG00000031641, EPlOGLG00000029366, EPlOGLG00000036150, ORGLA01G0090300, ORGLA08G0224400, ORGLA11G0093100, EPlOGLG00000021354, ORGLA12G0006200, ORGLA05G0191000, ORGLA04G0207900, ORGLA11G0203800, EPlOGLG00000031933, ORGLA04G0189500, ORGLA02G0175400, ORGLA08G0173400, ORGLA08G0129500, ORGLA02G0123600,
ORGLA06G0229100, ORGLA06G0184300, EPlOGLG00000019382, ORGLA06G0216500, EPlOGLG00000035016, EPlOGLG00000018622, ORGLA09G0019200, ORGLA12G0091300, ORGLA01G0082800, ORGLA01G0317400, EPlOGLG00000016199, EPlOGLG00000013316, EPlOGLG00000040970, ORGLA01G0197300, ORGLA03G0170400, ORGLA01G0286400, ORGLA01G0144900, EPlOGLG00000001165, EPlOGLG00000018793, ORGLA01G0398200, ORGLA01G0194900, EPlOGLG00000039949, EPlOGLG00000018380, EPlOGLG00000037076, ORGLA01G0251000,
ORGLA03G0170500, ORGLA03G0389400, ORGLA07G0001900, ORGLA10G0110100, ORGLA08G0166000, ORGLA09G0079900, ORGLA04G0020200, ORGLA09G0087600, ORGLA01G0273900, EPlOGLG00000023833, ORGLA07G0085200, EPlOGLG00000018863, ORGLA05G0031900, ORGLA01G0357900, ORGLA11G0088800, ORGLA03G0153800, ORGLA04G0017600, ORGLA08G0057900, ORGLA08G0095300, ORGLA10G0129500, ORGLA07G0147900, EPlOGLG00000030275, EPlOGLG00000040014, EPlOGLG00000007410, ORGLA01G0236200,
EPlOGLG00000000768, ORGLA03G0205400, ORGLA04G0151100, EPlOGLG00000029857, ORGLA08G0187000, ORGLA01G0090600, EPlOGLG00000035610, EPlOGLG00000036929, EPlOGLG00000002499, ORGLA07G0000700, EPlOGLG00000024854, EPlOGLG00000035253, EPlOGLG00000016284, ORGLA08G0142100, ORGLA07G0045900, ORGLA02G0205000, ORGLA10G0128200, EPlOGLG00000032643, ORGLA10G0014700, ORGLA07G0039600, EPlOGLG00000003755, ORGLA02G0161500, ORGLA02G0088900, EPlOGLG00000017791, ORGLA02G0190700,
ORGLA03G0034500, ORGLA10G0081100, EPlOGLG00000028271, EPlOGLG00000002271, EPlOGLG00000008139, ORGLA07G0019200, ORGLA01G0384700, ORGLA06G0073700, ORGLA09G0024800, EPlOGLG00000025482, EPlOGLG00000004350, EPlOGLG00000003807, ORGLA03G0070100, EPlOGLG00000033896, ORGLA01G0352000, ORGLA05G0061500, ORGLA03G0117400, ORGLA02G0163700, ORGLA05G0023100, ORGLA03G0343600, EPlOGLG00000002128, ORGLA08G0224100, ORGLA04G0265800, ORGLA02G0247400, ORGLA07G0143000,
ORGLA09G0125100, ORGLA03G0100700, ORGLA01G0333600, EPlOGLG00000030060, ORGLA06G0285900, EPlOGLG00000005597, EPlOGLG00000001922, ORGLA01G0130300, ORGLA10G0090200, ORGLA07G0095300, ORGLA04G0044600, ORGLA08G0100200, EPlOGLG00000018808, ORGLA08G0165700, ORGLA11G0025000, EPlOGLG00000028789, ORGLA03G0133300, ORGLA04G0079200, EPlOGLG00000003159, ORGLA01G0294900, ORGLA05G0210000, ORGLA01G0133500, ORGLA04G0095800, ORGLA02G0335000, EPlOGLG00000014243,
ORGLA10G0045100, EPlOGLG00000033569, ORGLA10G0067900, EPlOGLG00000023131, ORGLA09G0113800, EPlOGLG00000019370, ORGLA03G0100300, ORGLA10G0146500, EPlOGLG00000026952, ORGLA04G0054100, ORGLA07G0210100, ORGLA03G0174800, ORGLA10G0019200, ORGLA12G0099500, ORGLA09G0089900, ORGLA02G0199400, ORGLA05G0065700, ORGLA05G0055200, ORGLA01G0239200, ORGLA04G0107500, EPlOGLG00000032257, ORGLA02G0333700, ORGLA07G0045200, ORGLA04G0074300, ORGLA06G0249400,
ORGLA07G0184000, ORGLA08G0144800, ORGLA09G0071500, EPlOGLG00000015681, ORGLA01G0001700, ORGLA03G0411600, ORGLA11G0188500, EPlOGLG00000010427, ORGLA02G0022400, EPlOGLG00000028322, ORGLA04G0108600, EPlOGLG00000006001, ORGLA05G0083900, EPlOGLG00000013080, ORGLA11G0223500, EPlOGLG00000029539, ORGLA04G0180800, ORGLA03G0038500, ORGLA07G0218300, ORGLA10G0052500, ORGLA08G0189000, ORGLA08G0043100, ORGLA12G0017600, EPlOGLG00000003015, ORGLA03G0372400,
ORGLA05G0198100, ORGLA06G0060900, EPlOGLG00000016962, ORGLA02G0274300, ORGLA02G0209300, ORGLA02G0231900, ORGLA08G0063900, ORGLA01G0265500, ORGLA03G0071200, ORGLA02G0250400, ORGLA05G0142300, EPlOGLG00000008293, ORGLA09G0005200, EPlOGLG00000031400, ORGLA02G0055400, ORGLA10G0117500, ORGLA03G0380600, ORGLA08G0024300, EPlOGLG00000037416, ORGLA02G0009100, EPlOGLG00000004681, ORGLA04G0036100, ORGLA08G0231700, ORGLA04G0227300, ORGLA09G0062400,
ORGLA03G0196900, ORGLA01G0058400, EPlOGLG00000001090, EPlOGLG00000014261, ORGLA09G0077700, EPlOGLG00000020260, ORGLA02G0302000, ORGLA03G0055800, ORGLA11G0095800, ORGLA04G0240500, ORGLA01G0006800, ORGLA01G0171200, ORGLA02G0120600, ORGLA01G0242400, EPlOGLG00000027171, EPlOGLG00000033433, ORGLA03G0035600, ORGLA04G0090000, EPlOGLG00000015975, EPlOGLG00000036078, ORGLA03G0412400, EPlOGLG00000001782, ORGLA03G0134700, EPlOGLG00000035423, EPlOGLG00000009032,
ORGLA03G0211900, ORGLA06G0122800, EPlOGLG00000001582, ORGLA09G0004400, ORGLA01G0283400, ORGLA01G0018600, ORGLA01G0070100, ORGLA04G0069300, ORGLA07G0001800, ORGLA07G0133300, ORGLA01G0196300, ORGLA02G0278000, ORGLA01G0274300, ORGLA10G0067100, EPlOGLG00000018484, EPlOGLG00000001846, ORGLA09G0011200, EPlOGLG00000040698, ORGLA02G0212100, EPlOGLG00000033996, EPlOGLG00000021424, ORGLA02G0188300, ORGLA05G0030400, ORGLA12G0012000, ORGLA03G0112800,
EPlOGLG00000032056, ORGLA01G0046300, EPlOGLG00000025435, EPlOGLG00000036147, ORGLA12G0034700, ORGLA07G0204500, EPlOGLG00000027727, ORGLA01G0060500, ORGLA01G0347000, ORGLA07G0008300, EPlOGLG00000020432, ORGLA08G0097800, EPlOGLG00000027067, ORGLA07G0103200, ORGLA07G0013300, ORGLA07G0230400, EPlOGLG00000032530, EPlOGLG00000021536, EPlOGLG00000015047, ORGLA10G0130800, ORGLA07G0117100, EPlOGLG00000028108, ORGLA05G0127200, ORGLA06G0205700, ORGLA07G0151700,
EPlOGLG00000013456, ORGLA03G0023200, ORGLA05G0153600, EPlOGLG00000011899, EPlOGLG00000019122, ORGLA01G0043200, ORGLA05G0138200, EPlOGLG00000020927, ORGLA02G0157700, ORGLA11G0000600, ORGLA01G0004800, ORGLA11G0157700, EPlOGLG00000001968, ORGLA05G0006200, EPlOGLG00000012507, ORGLA12G0047900, EPlOGLG00000008279, ORGLA02G0027300, EPlOGLG00000040844, ORGLA06G0281800, EPlOGLG00000038507, EPlOGLG00000009384, ORGLA06G0044100, ORGLA07G0011800, EPlOGLG00000001667,
EPlOGLG00000027617, ORGLA02G0187700, ORGLA01G0405700, EPlOGLG00000019065, ORGLA03G0314300, ORGLA12G0083000, ORGLA03G0417700, ORGLA02G0205800, EPlOGLG00000003495, ORGLA05G0179200, ORGLA01G0331000, EPlOGLG00000041021, EPlOGLG00000019282, ORGLA11G0150700, ORGLA04G0007300, ORGLA03G0347600, ORGLA07G0090100, EPlOGLG00000007853, ORGLA06G0042600, EPlOGLG00000019024, ORGLA02G0143300, ORGLA07G0179700, ORGLA06G0192300, ORGLA01G0275600, ORGLA06G0074800,
EPlOGLG00000001101, ORGLA12G0007100, ORGLA08G0174300, EPlOGLG00000011966, ORGLA02G0253800, EPlOGLG00000004765, ORGLA01G0080600, ORGLA02G0176100, ORGLA01G0408000, ORGLA01G0063100, ORGLA11G0104100, EPlOGLG00000003831, ORGLA01G0241500, EPlOGLG00000021611, ORGLA11G0218200, ORGLA10G0084900, ORGLA07G0034800, ORGLA04G0011200, ORGLA05G0008300, EPlOGLG00000020268, ORGLA08G0187300, EPlOGLG00000034337, ORGLA07G0014600, EPlOGLG00000001723, ORGLA06G0067500,
ORGLA03G0264900, ORGLA04G0089200, ORGLA11G0115800, EPlOGLG00000029442, EPlOGLG00000022225, ORGLA03G0276300, EPlOGLG00000036310, ORGLA12G0130100, ORGLA02G0340600, ORGLA06G0011700, EPlOGLG00000032245, EPlOGLG00000019029, ORGLA02G0031500, ORGLA01G0055000, ORGLA12G0026200, ORGLA12G0028300, ORGLA09G0109200, ORGLA07G0154600, ORGLA08G0163100, ORGLA06G0054400, EPlOGLG00000000527, ORGLA12G0020900, ORGLA01G0055800, EPlOGLG00000029803, ORGLA12G0036300,
ORGLA04G0266300, ORGLA12G0178200, EPlOGLG00000024386, ORGLA05G0131000, ORGLA01G0316000, ORGLA02G0206500, EPlOGLG00000041043, EPlOGLG00000019043, EPlOGLG00000041031, ORGLA08G0214600, EPlOGLG00000003359, ORGLA05G0168800, ORGLA01G0240800, ORGLA08G0170400, ORGLA01G0343300, ORGLA02G0360200, ORGLA01G0407300, EPlOGLG00000031716, ORGLA12G0020500, ORGLA11G0052200, ORGLA09G0066600, ORGLA01G0267100, ORGLA03G0072600, ORGLA04G0246200, ORGLA04G0104900,
ORGLA08G0073600, ORGLA03G0013300, EPlOGLG00000018031, ORGLA02G0055800, ORGLA05G0042600, ORGLA06G0058200, ORGLA03G0178400, EPlOGLG00000003944, ORGLA11G0049700, ORGLA11G0152900, ORGLA08G0130600, ORGLA02G0267200, ORGLA07G0253100, EPlOGLG00000026815, ORGLA12G0007300, ORGLA03G0384600, EPlOGLG00000004098, ORGLA02G0066700, ORGLA01G0316400, EPlOGLG00000003239, ORGLA04G0263300, ORGLA01G0208600, EPlOGLG00000028180, ORGLA01G0265200, EPlOGLG00000010613,
ORGLA12G0205100, EPlOGLG00000026652, ORGLA02G0334900, EPlOGLG00000036730, ORGLA05G0174300, ORGLA02G0218000, ORGLA10G0101400, EPlOGLG00000018631, EPlOGLG00000036475, ORGLA05G0048600, ORGLA02G0319300, EPlOGLG00000004431, EPlOGLG00000008741, ORGLA01G0278100, EPlOGLG00000001915, ORGLA03G0366100, EPlOGLG00000003679, ORGLA04G0178200, ORGLA01G0103200, EPlOGLG00000034587, ORGLA09G0061900, ORGLA09G0180900, ORGLA09G0170800, EPlOGLG00000018719, EPlOGLG00000040966,
EPlOGLG00000021529, ORGLA08G0045200, ORGLA12G0160900, ORGLA07G0049900, ORGLA07G0005400, ORGLA05G0194100, EPlOGLG00000022959, EPlOGLG00000029245, ORGLA09G0129300, EPlOGLG00000009351, ORGLA02G0280600, ORGLA02G0309400, ORGLA09G0115000, ORGLA07G0097600, ORGLA06G0183900, ORGLA04G0078300, ORGLA11G0042600, ORGLA04G0258300, ORGLA07G0123500, EPlOGLG00000026363, ORGLA05G0168600, ORGLA01G0109800, EPlOGLG00000008081, ORGLA12G0064100, ORGLA04G0266600,
EPlOGLG00000007862, ORGLA07G0208400, EPlOGLG00000023952, ORGLA02G0080500, EPlOGLG00000039640, ORGLA09G0007100, ORGLA01G0228600, ORGLA04G0066500, ORGLA10G0089900, ORGLA09G0148000, EPlOGLG00000022402, ORGLA01G0305400, ORGLA07G0021200, ORGLA04G0187500, ORGLA03G0125300, EPlOGLG00000015898, ORGLA01G0351200, ORGLA04G0239800, EPlOGLG00000013901, EPlOGLG00000032311, ORGLA04G0225300, ORGLA07G0002300, EPlOGLG00000025443, ORGLA11G0057200, ORGLA06G0100800,
EPlOGLG00000033479, EPlOGLG00000001691, EPlOGLG00000040062, ORGLA01G0255000, ORGLA08G0159500, ORGLA05G0083200, ORGLA01G0232200, ORGLA12G0077500, EPlOGLG00000033615, ORGLA06G0294900, EPlOGLG00000009560, EPlOGLG00000023391, ORGLA05G0160600, EPlOGLG00000032657, EPlOGLG00000033406, ORGLA02G0047800, EPlOGLG00000033927, ORGLA03G0194500, EPlOGLG00000014962, ORGLA02G0220600, EPlOGLG00000019403, ORGLA06G0292100, EPlOGLG00000030545, ORGLA05G0169900, ORGLA02G0180700,
ORGLA03G0212300, EPlOGLG00000035005, EPlOGLG00000019472, ORGLA10G0132500, ORGLA03G0109300, ORGLA12G0145400, ORGLA01G0183200, ORGLA10G0095300, ORGLA12G0156300, EPlOGLG00000029448, ORGLA03G0075200, ORGLA06G0290000, ORGLA03G0179400, EPlOGLG00000025440, ORGLA01G0235400, ORGLA09G0013800, EPlOGLG00000028848, ORGLA02G0272200, ORGLA05G0171400, EPlOGLG00000031911, ORGLA10G0151900, ORGLA01G0294200, ORGLA02G0192700, EPlOGLG00000041001, ORGLA04G0121700,
EPlOGLG00000032988, ORGLA03G0326000, ORGLA10G0162300, ORGLA02G0190900, ORGLA03G0319300, EPlOGLG00000012678, EPlOGLG00000018612, EPlOGLG00000020177, ORGLA10G0107400, ORGLA04G0192300, EPlOGLG00000034977, ORGLA01G0206800, ORGLA03G0142200, ORGLA01G0150600, EPlOGLG00000007568, EPlOGLG00000019423, ORGLA01G0387800, ORGLA09G0045400, EPlOGLG00000032573, ORGLA11G0037800, ORGLA03G0123400, ORGLA03G0335400, ORGLA03G0084700, ORGLA01G0096500, ORGLA07G0255600,
ORGLA01G0131000, ORGLA11G0209000, ORGLA01G0169300, ORGLA03G0401400, ORGLA03G0099200, ORGLA07G0016100, ORGLA02G0259500, EPlOGLG00000027065, EPlOGLG00000023633, ORGLA10G0141100, EPlOGLG00000023460, ORGLA01G0141200, ORGLA12G0018200, EPlOGLG00000020553, EPlOGLG00000017594, EPlOGLG00000040752, ORGLA12G0163900, ORGLA10G0122800, EPlOGLG00000026075, ORGLA12G0035100, ORGLA03G0143200, EPlOGLG00000037335, EPlOGLG00000002958, ORGLA09G0033600, EPlOGLG00000001262,
ORGLA03G0322500, EPlOGLG00000024177, ORGLA09G0092000, ORGLA06G0187700, ORGLA12G0141300, EPlOGLG00000032226, ORGLA01G0243300, EPlOGLG00000019339, ORGLA06G0164000, ORGLA03G0196600, EPlOGLG00000032487, EPlOGLG00000013758, ORGLA06G0132400, ORGLA02G0263100, EPlOGLG00000034398, EPlOGLG00000041044, ORGLA02G0274700, ORGLA01G0226200, ORGLA05G0044100, EPlOGLG00000020313, EPlOGLG00000008642, ORGLA06G0210300, EPlOGLG00000036096, ORGLA08G0104100, ORGLA01G0283900,
ORGLA01G0400400, ORGLA01G0324100, ORGLA08G0157800, EPlOGLG00000023696, ORGLA12G0133100, ORGLA02G0108300, ORGLA06G0237700, ORGLA12G0082500, ORGLA01G0255200, EPlOGLG00000009714, ORGLA03G0088800, ORGLA07G0145200, ORGLA01G0253000, ORGLA04G0241500, ORGLA03G0359400, EPlOGLG00000038469, EPlOGLG00000016931, ORGLA04G0128400, EPlOGLG00000020168, EPlOGLG00000014784, ORGLA04G0161200, ORGLA02G0192900, ORGLA06G0075900, ORGLA02G0336200, ORGLA03G0253500,
ORGLA10G0072100, EPlOGLG00000019125, ORGLA08G0000100, ORGLA07G0155900, ORGLA06G0087900, ORGLA08G0153700, ORGLA06G0182900, ORGLA05G0214800, EPlOGLG00000019918, ORGLA10G0000900, ORGLA08G0011100, ORGLA02G0172500, ORGLA04G0277300, ORGLA03G0010000, ORGLA04G0021000, ORGLA02G0218200, EPlOGLG00000014012, ORGLA11G0041400, EPlOGLG00000035264, EPlOGLG00000024181, EPlOGLG00000018479, ORGLA07G0052300, EPlOGLG00000036196, ORGLA05G0176600, ORGLA11G0021300,
ORGLA06G0298500, ORGLA03G0376400, ORGLA08G0139700, EPlOGLG00000031455, ORGLA05G0030800, ORGLA05G0216100, ORGLA01G0338300, ORGLA11G0189900, EPlOGLG00000028645, ORGLA05G0226300, EPlOGLG00000012513, ORGLA02G0160000, ORGLA01G0110400, ORGLA06G0282300, ORGLA11G0201800, EPlOGLG00000034275, EPlOGLG00000012478, EPlOGLG00000018794, EPlOGLG00000033797, ORGLA04G0091500, ORGLA12G0140400, EPlOGLG00000019953, EPlOGLG00000013228, ORGLA05G0140300, ORGLA12G0034400,
ORGLA02G0041000, EPlOGLG00000009442, ORGLA12G0031800, ORGLA01G0217800, ORGLA01G0299300, ORGLA07G0117500, ORGLA10G0048900, ORGLA02G0131200, EPlOGLG00000027654, ORGLA03G0117300, ORGLA10G0069900, ORGLA10G0128700, ORGLA05G0097800, EPlOGLG00000029900, EPlOGLG00000009173, ORGLA03G0143300, ORGLA10G0059000, ORGLA07G0189800, ORGLA02G0177300, ORGLA02G0176300, EPlOGLG00000024618, ORGLA08G0032500, EPlOGLG00000032270, EPlOGLG00000024961, ORGLA12G0130300,
EPlOGLG00000039660, EPlOGLG00000002901, ORGLA11G0068600, ORGLA03G0096700, ORGLA06G0041600, EPlOGLG00000003440, ORGLA02G0145500, ORGLA05G0174000, ORGLA09G0014500, ORGLA03G0351800, ORGLA07G0173400, ORGLA03G0296800, ORGLA05G0118200, ORGLA08G0143500, EPlOGLG00000031580, EPlOGLG00000030322, ORGLA02G0176900, ORGLA10G0085700, EPlOGLG00000013429, EPlOGLG00000032217, EPlOGLG00000001822, ORGLA06G0152500, ORGLA07G0200300, EPlOGLG00000037948, ORGLA02G0316200,
EPlOGLG00000003537, ORGLA06G0050900, ORGLA02G0103700, ORGLA06G0092400, ORGLA02G0307800, ORGLA09G0078000, EPlOGLG00000034233, ORGLA08G0067100, ORGLA04G0223300, EPlOGLG00000024535, ORGLA06G0169800, ORGLA08G0225800, ORGLA07G0047100, ORGLA05G0116800, ORGLA02G0315600, ORGLA06G0111900, EPlOGLG00000034197, ORGLA12G0005100, EPlOGLG00000023752, ORGLA03G0171000, ORGLA01G0056900, ORGLA06G0296300, ORGLA05G0162800, ORGLA04G0109600, ORGLA11G0148600,
ORGLA09G0095600, EPlOGLG00000030193, EPlOGLG00000019562, ORGLA04G0234500, EPlOGLG00000026025, EPlOGLG00000005743, ORGLA03G0109400, EPlOGLG00000000336, ORGLA07G0029000, ORGLA07G0261100, ORGLA05G0107800, EPlOGLG00000008335, EPlOGLG00000035064, ORGLA08G0048800, EPlOGLG00000019959, EPlOGLG00000036349, ORGLA11G0088500, EPlOGLG00000034119, EPlOGLG00000018850, ORGLA01G0259900, ORGLA06G0032900, EPlOGLG00000029757, ORGLA02G0330800, EPlOGLG00000003751, ORGLA06G0033100,
ORGLA12G0135700, EPlOGLG00000018447, EPlOGLG00000032461, EPlOGLG00000016426, EPlOGLG00000026012, ORGLA03G0125000, EPlOGLG00000019372, EPlOGLG00000021060, EPlOGLG00000002306, EPlOGLG00000034387, EPlOGLG00000025852, ORGLA03G0391900, EPlOGLG00000034022, ORGLA07G0012100, ORGLA04G0090100, ORGLA03G0178700, ORGLA12G0031900, ORGLA03G0227100, ORGLA02G0058900, EPlOGLG00000033840, EPlOGLG00000035503, ORGLA07G0118200, EPlOGLG00000013637, ORGLA01G0049400, ORGLA01G0224100
